Organism: Faecalibacterium prausnitzii L2-6. Proteins placed by automatic annotation (unreviewed entries).

Member: glucuronate isomerase (EC 5.3.1.12). Genes: uxaC (FP2_23370, D4K072)
  D-glucuronate = D-fructuronate [RHEA:13049]
  aldehydo-D-galacturonate = keto-D-tagaturonate [RHEA:27702]
Member: mannonate dehydratase (EC 4.2.1.8). Genes: uxuA (FP2_24760, D4K0J4)
  D-mannonate = 2-dehydro-3-deoxy-D-gluconate + H2O [RHEA:20097]

Pathway: pentose and glucuronate interconversion (carbohydrate metabolism) in Faecalibacterium prausnitzii L2-6.
